Phosphatidylglycerol biosynthesis in Wuchereria bancrofti

Class: Phospholipid metabolism. Proteins placed by automatic annotation (unreviewed entries).

Sub-pathway: phosphatidylglycerol from CDP-diacylglycerol
Step 1 of 2: CDP-diacylglycerol--glycerol-3-phosphate 1-phosphatidyltransferase (EC 2.7.8.5). Genes: WBA_LOCUS1976 (A0A3P7DFK9)
  a CDP-1,2-diacyl-sn-glycerol + sn-glycerol 3-phosphate = a 1,2-diacyl-sn-glycero-3-phospho-(1'-sn-glycero-3'-phosphate) + CMP + H(+) [RHEA:12593]
